# LTK
Organism: Canis lupus familiaris

Ligands in cell-cell communication lists:
- ALKAL1: listed by ConnectomeDB2025; inferred from the human pair; PMID 26630010, 34646012
- ALKAL2: listed by ConnectomeDB2025; inferred from the human pair; PMID 26630010, 34646012